Organism: Aegilops tauschii
Source: MapMan bin assignment (PLAZA 5.0)

Component TEN1 (1):
AET1Gv21022200

Component CTC1 (1):
AET5Gv20485700

MapMan bin: Cell cycle organisation > DNA replication > telomere replication > telomere integrity maintenance complex
Identifier: 13.2.5.2
Parent bin: Cell cycle organisation > DNA replication > telomere replication
Child terms with annotated genes: Cell cycle organisation > DNA replication > telomere replication > telomere integrity maintenance complex > component TEN1 (1); Cell cycle organisation > DNA replication > telomere replication > telomere integrity maintenance complex > component CTC1 (1)
